# DNA replication - Parasteatoda tepidariorum (common house spider)
KEGG pathway ptep03030
Organism: Parasteatoda tepidariorum (common house spider) (Eukaryotes > Animals > other Arthropods > Chelicerates)
The steps and any description are KEGG's general ones. This genome's genes are matched to them by orthology.
Class: Genetic Information Processing > Replication and repair

## Genes
  mtSSB (107454100): single-stranded DNA-binding protein, mitochondrial isoform X1 [K03111]
  107449115: replication protein [K07466]
  PCNA (107441171): proliferating cell nuclear antigen [K04802]
  107437510: DNA replication ATP-dependent helicase/nuclease DNA2 [K10742; EC 5.6.2.3, 3.1.-.-]
  Fen1 (107448823): flap endonuclease 1 isoform X2 [K04799; EC 3.1.-.-]
  DNAlig1 (107438179): DNA ligase 1 isoform X1 [K10747; EC 6.5.1.1, 6.5.1.6, 6.5.1.7]
  PolA1 (107452759): DNA polymerase alpha catalytic subunit isoform X1 [K02320; EC 2.7.7.7]
  Prim1 (107445887): DNA primase small subunit [K02684; EC 2.7.7.102]
  107445730: DNA primase large subunit isoform X1 [K02685]
  107447263: DNA primase large subunit [K02685]
  122272510: DNA polymerase delta catalytic subunit [K02327; EC 2.7.7.7]
  PolD2 (107439327): DNA polymerase delta subunit 2 [K02328]
  107437377: DNA polymerase delta subunit 3 [K03504]
  PolE1 (107437269): DNA polymerase epsilon catalytic subunit [K02324; EC 2.7.7.7]
  PolE2 (107451467): DNA polymerase epsilon subunit 2 [K02325; EC 2.7.7.7]
  107441768: DNA polymerase epsilon subunit 3 [K02326; EC 2.7.7.7]
  107454393: DNA polymerase epsilon subunit 3 [K02326; EC 2.7.7.7]
  PolE4 (107436816): DNA polymerase epsilon subunit 4 [K03506; EC 2.7.7.7]
  Mcm2 (107455396): DNA replication licensing factor mcm2 [K02540; EC 5.6.2.3]
  Mcm3 (107438264): zygotic DNA replication licensing factor mcm3 isoform X1 [K02541; EC 5.6.2.3]
  dpa (107441637): DNA replication licensing factor mcm4-A [K02212; EC 5.6.2.3]
  Mcm5 (107452194): DNA replication licensing factor mcm5-A isoform X1 [K02209; EC 5.6.2.3]
  Mcm6 (107440560): DNA replication licensing factor MCM6 [K02542; EC 5.6.2.3]
  Mcm7 (107446628): DNA replication licensing factor mcm7-B isoform X1 [K02210; EC 5.6.2.3]
  RPA2 (107438833): replication protein [K10739]
  Gnf1 (107447890): replication factor [K10754]
